One subsystem of Gut microbiome atlas model msp_0998, a genome-scale metabolic model of unclassified Candidatus Gastranaerophilales (metagenomic species pangenome msp_0998): 3 reactions.
The model file names no subsystems; reactions are grouped by the subsystem or pathway that their identifiers have in BiGG, VMH, KEGG or MetaCyc, so a group may be only a fragment of its pathway.

reaction | equation | compartment | EC | gene rule | PMID
L-Histidinol-phosphate phosphohydrolase | H2O + L-histidinol-phosphate => Phosphate + H+ + L-Histidinol | cytosol | 3.1.3.15 | - | -
Imidazole acetaldehyde:NAD+ oxidoreductase | H2O + NAD + Imidazole acetaldehyde => NADH + 2 H+ + 4-Imidazoleacetate | cytosol | 1.2.1.3 | - | -
Imidazole-glycerol-3-phosphate synthase | L-Glutamine + phosphoribulosylformimino-AICAR-phosphate => L-Glutamate + H+ + D-erythro-imidazol-glycerol-phosphate + AICAR | cytosol | 2.4.2.-, 4.1.3.-, 4.3.2.10 | - | -

Subsystem: Histidine metabolism